Organism: Acer truncatum
Source: MapMan bin assignment (PLAZA 5.0)

Biosynthesis (15):
Atru.chr13.164, Atru.chr13.163, Atru.chr1.4003, Atru.chr3.2472_Atru.chr3.2479, Atru.chr3.2490, Atru.chr3.2495, Atru.chr9.1272, Atru.chr11.2045, Atru.chr1.719, Atru.chr5.124, Atru.chr11.1345, Atru.chr13.579, Atru.chr5.459, Atru.chr8.833, Atru.chr5.125

Perception and signal transduction (2):
Atru.chr1.4071, Atru.chr12.244

Conjugation and degradation (8):
Atru.chr3.3321, Atru.chr13.429, Atru.chr13.427, Atru.chr12.993, Atru.chr5.627, Atru.chr8.1584, Atru.chr6.2562, Atru.chr9.1067

MapMan bin: Phytohormone action > jasmonic acid
Identifier: 11.7
Parent bin: Phytohormone action
Child terms with annotated genes: Phytohormone action > jasmonic acid > biosynthesis (15); Phytohormone action > jasmonic acid > perception and signal transduction (2); Phytohormone action > jasmonic acid > conjugation and degradation (8)
